# Lysine degradation - Dietzia sp. JS16-p6b
KEGG pathway diz00310
Organism: Dietzia sp. JS16-p6b (Prokaryotes > Bacteria > Actinomycetota > Dietzia)
Derived from the reference map by orthology, which does not show that the pathway is active here.
Class: Metabolism > Amino acid metabolism

Reactions
- 5-Oxopentanoate <=> Glutarate. 5-Oxopentanoate + NAD+ + H2O <=> Glutarate + NADH + H+ (R02401, EC 1.2.1.20). Catalysed by succinate-semialdehyde dehydrogenase / glutarate-semialdehyde dehydrogenase: CT688_03025, CT688_11670, CT688_01255.
- Crotonoyl-CoA => (S)-3-Hydroxybutanoyl-CoA. (S)-3-Hydroxybutanoyl-CoA <=> Crotonoyl-CoA + H2O (R03026, EC 4.2.1.17). Catalysed by enoyl-CoA hydratase: CT688_03790; 3-hydroxyacyl-CoA dehydrogenase / enoyl-CoA hydratase / 3-hydroxybutyryl-CoA epimerase: CT688_03845, CT688_16800.
- (S)-3-Hydroxybutanoyl-CoA <=> Acetoacetyl-CoA. (S)-3-Hydroxybutanoyl-CoA + NAD+ <=> Acetoacetyl-CoA + NADH + H+ (R01975, EC 1.1.1.35). Catalysed by 3-hydroxyacyl-CoA dehydrogenase / enoyl-CoA hydratase / 3-hydroxybutyryl-CoA epimerase: CT688_03845, CT688_16800.
- Acetoacetyl-CoA => Acetyl-CoA. 2 Acetyl-CoA <=> CoA + Acetoacetyl-CoA (R00238, EC 2.3.1.16, 2.3.1.9). Catalysed by acetyl-CoA C-acetyltransferase: CT688_03270, CT688_03325, CT688_03355, CT688_03840, CT688_16805, CT688_04790, CT688_05525, CT688_09575, CT688_10555, CT688_14570.
- Enzyme N6-(dihydrolipoyl)lysine => Enzyme N6-(lipoyl)lysine. Enzyme N6-(dihydrolipoyl)lysine + NAD+ <=> Enzyme N6-(lipoyl)lysine + NADH + H+ (R07618, EC 1.8.1.4). Catalysed by dihydrolipoyl dehydrogenase: lpdA (CT688_13905).
- 4-Trimethylammoniobutanal => 4-Trimethylammoniobutanoate. 4-Trimethylammoniobutanal + NAD+ + H2O <=> 4-Trimethylammoniobutanoate + NADH + H+ (R03283, EC 1.2.1.3). Catalysed by aldehyde dehydrogenase (NAD+): CT688_12075, CT688_04800, CT688_14905.
